Purine biosynthesis in Duodenibacillus massiliensis

Genome GCF_928721995.1 (Betaproteobacteria); 15 of 20 orthologous groups present.

- PurF, Glutamine phosphoribosylpyrophosphate amidotransferase (COG0034; EC 2.4.2.14): NXF97_RS02385 (WP_274956342.1, 498 aa)
- PurD, Phosphoribosylamine-glycine ligase (COG0151; EC 6.3.4.13): NXF97_RS03870 (WP_022373253.1, 427 aa)
- PurN, Folate-dependent phosphoribosylglycinamide formyltransferase (COG0299; EC 2.1.2.2): NXF97_RS01340 (WP_022373329.1, 221 aa)
- PurL1, Phosphoribosylformylglycinamidine (FGAM) synthase, synthetase domain (COG0046; EC 6.3.5.3): NXF97_RS00045 (WP_274955984.1, 1314 aa)
- PurL2, Phosphoribosylformylglycinamidine (FGAM) synthase, glutamine amidotransferase domain (COG0047; EC 6.3.5.3): NXF97_RS00045 (WP_274955984.1, 1314 aa)
- PurM, Phosphoribosylaminoimidazole (AIR) synthetase (COG0150; EC 6.3.3.1): NXF97_RS09125 (WP_022372513.1, 342 aa)
- PurK, Phosphoribosylaminoimidazole carboxylase (NCAIR synthetase) (COG0026; EC 6.3.4.18): NXF97_RS04430 (WP_274956588.1, 391 aa)
- PurE, Phosphoribosylcarboxyaminoimidazole (NCAIR) mutase (COG0041; EC 5.4.99.18): NXF97_RS04420 (WP_274956586.1, 167 aa)
- PurC, Phosphoribosylaminoimidazole-succinocarboxamide (SAICAR) synthase (COG0152; EC 6.3.2.6): NXF97_RS04415 (WP_022373202.1, 296 aa)
- PurB, Adenylosuccinate lyase (COG0015; EC 4.3.2.2): NXF97_RS04460 (WP_274956594.1, 456 aa)
- PurH, Phosphoribosylaminoimidazolecarboxamide formyltransferase (AICAR transformylase) (COG0138; EC 2.1.2.3): NXF97_RS05065 (WP_022372896.1, 518 aa)
- PurA, Adenylosuccinate synthase (COG0104; EC 6.3.4.4): NXF97_RS09615 (WP_022373716.1, 430 aa)
- GuaB, IMP dehydrogenase/GMP reductase (COG0516; EC 1.1.1.205): NXF97_RS03435 (WP_022372599.1, 488 aa), NXF97_RS06970 (WP_022372286.1, 346 aa)
- GuaA1, GMP synthase, glutamine amidotransferase domain (COG0518; EC 6.3.5.2): NXF97_RS03440 (WP_074009899.1, 521 aa)
- GuaA2, GMP synthase, PP-ATPase domain/subunit (COG0519; EC 6.3.5.2): NXF97_RS03440 (WP_074009899.1, 521 aa)
Not found in this genome: PurT (COG0027), PurU (COG0788), PurS (COG1828), PurP (COG1759), PurO (COG3363)
